L-serine biosynthesis in Lipotes vexillifer

Class: Amino-acid biosynthesis. Proteins placed by automatic annotation (unreviewed entries).

Sub-pathway: L-serine from 3-phospho-D-glycerate
Step 1 of 3: phosphoglycerate dehydrogenase (EC 1.1.1.95). Genes: PHGDH (A0A340XDS4)
  (2R)-3-phosphoglycerate + NAD(+) = 3-phosphooxypyruvate + NADH + H(+) [RHEA:12641]
Step 2 of 3: phosphoserine transaminase (EC 2.6.1.52). Genes: LOC103068385 (A0A340XWK6)
  O-phospho-L-serine + 2-oxoglutarate = 3-phosphooxypyruvate + L-glutamate [RHEA:14329]
Step 3 of 3: phosphoserine phosphatase (EC 3.1.3.3). Genes: PSPH (A0A340WUR0)
  O-phospho-D-serine + H2O = D-serine + phosphate [RHEA:24873]
  O-phospho-L-serine + H2O = L-serine + phosphate [RHEA:21208]
